Transport, Outer Membrane Porin in Natribacillus halophilus DSM 21771
Subsystem of EMBL GEMs Natribacillus halophilus DSM 21771, a genome-scale metabolic model of Natribacillus halophilus DSM 21771. It holds 59 reactions and 1 gene.
The model file names no subsystems; reactions are grouped by the subsystem or pathway that their identifiers have in BiGG, VMH, KEGG or MetaCyc, so a group may be only a fragment of its pathway.

reaction | equation | compartment | EC | gene rule | PMID
3PEPTtex: LalaDgluMdap (tripeptide) transport via diffusion (extracellular to periplasm) | L-alanine-D-glutamate-meso-2,6-diaminoheptanedioate [extracellular space] <=> L-alanine-D-glutamate-meso-2,6-diaminoheptanedioate [periplasm] | several | - | - | -
ACACtex: Acetoacetate transport via diffusion (extracellular to periplasm) | Acetoacetate [extracellular space] <=> Acetoacetate [periplasm] | several | - | - | -
ACGAtex: N-Acetyl-D-glucosamine transport via diffusion (extracellular to periplasm) | N-Acetyl-D-glucosamine [extracellular space] <=> N-Acetyl-D-glucosamine [periplasm] | several | - | - | -
ACtex: Acetate transport via diffusion (extracellular to periplasm) | Acetate [extracellular space] <=> Acetate [periplasm] | several | - | WP_090400285.1 | -
AGMtex: Agmatine transport via diffusion (extracellular to periplasm) | Agmatine [extracellular space] <=> Agmatine [periplasm] | several | - | - | -
ANHGMtex: GlcNAc-anhMurNAc transport via diffusion (extracellular to periplasm) | N-Acetyl-D-glucosamine(anhydrous)N-Acetylmuramic acid [extracellular space] <=> N-Acetyl-D-glucosamine(anhydrous)N-Acetylmuramic acid [periplasm] | several | - | - | -
ARGtex: L-arginine transport via diffusion (extracellular to periplasm) | L-Arginine [extracellular space] <=> L-Arginine [periplasm] | several | - | - | -
ASPtex: L-aspartate transport via diffusion (extracellular to periplasm) | L-Aspartate [extracellular space] <=> L-Aspartate [periplasm] | several | - | - | -
BUTSO3tex: Butanesulfonate transport via diffusion (extracellular to periplasm) | Butanesulfonate [extracellular space] <=> Butanesulfonate [periplasm] | several | - | WP_090400285.1 | -
BUTtex: Butyrate transport via diffusion (extracellular to periplasm) | Butyrate (n-C4:0) [extracellular space] <=> Butyrate (n-C4:0) [periplasm] | several | - | WP_090400285.1 | -
CA2tex: Calcium (Ca+2) transport via diffusion (extracellular to periplasm) | Calcium [extracellular space] <=> Calcium [periplasm] | several | 3.6.3.8 | WP_090400285.1 | -
CD2tex: Cadmium (Cd+2) transport via diffusion (extracellular to periplasm) | Cadmium [extracellular space] <=> Cadmium [periplasm] | several | - | WP_090400285.1 | -
CLtex: Chloride (Cl-1) transport via diffusion (extracellular to periplasm) | Chloride [extracellular space] <=> Chloride [periplasm] | several | - | WP_090400285.1 | -
CO2tex: CO2 transport via diffusion (extracellular to periplasm) | CO2 [extracellular space] <=> CO2 [periplasm] | several | - | WP_090400285.1 | -
CRNtex: L-carnitine transport via diffusion (extracellular to periplasm) | L-Carnitine [extracellular space] <=> L-Carnitine [periplasm] | several | - | - | -
CU2tex: Copper (Cu+2) transport via diffusion (extracellular to periplasm) | Cu2+ [extracellular space] <=> Cu2+ [periplasm] | several | - | WP_090400285.1 | -
DALAtex: D-Alanine transport via diffusion (extracellular to periplasm) | D-Alanine [extracellular space] <=> D-Alanine [periplasm] | several | - | - | -
DCAtex: Decanoate transport via diffusion (extracellular to periplasm) | Decanoate (n-C10:0) [extracellular space] <=> Decanoate (n-C10:0) [periplasm] | several | - | - | -
ETOHtex: Ethanol transport via diffusion (extracellular to periplasm) | Ethanol [extracellular space] <=> Ethanol [periplasm] | several | - | WP_090400285.1 | -
FE3tex: Iron (III) transport via diffusion (extracellular to periplasm) | Fe3+ [extracellular space] <=> Fe3+ [periplasm] | several | - | WP_090400285.1 | -
FORtex: Formate transport via diffusion (extracellular to periplasm) | Formate [extracellular space] <=> Formate [periplasm] | several | - | WP_090400285.1 | -
GLCURtex: D-glucuronat transport via diffusion (extracellular to periplasm) | D-Glucuronate [extracellular space] <=> D-Glucuronate [periplasm] | several | - | WP_090400285.1 | -
GLYCtex: Glycerol transport via diffusion (extracellular to periplasm) | Glycerol [extracellular space] <=> Glycerol [periplasm] | several | - | WP_090400285.1 | -
GTHRDtex: Glutathione transport via diffusion (extracellular to periplasm) | Reduced glutathione [extracellular space] <=> Reduced glutathione [periplasm] | several | - | - | -
H2Otex: H2O transport via diffusion (extracellular to periplasm) | H2O [extracellular space] <=> H2O [periplasm] | several | - | WP_090400285.1 (can also be spontaneous) | -
H2Stex: H2s transport via diffusion (extracellular to periplasm) | Hydrogen sulfide [extracellular space] <=> Hydrogen sulfide [periplasm] | several | - | - | -
H2tex: Hydrogen transport via diffusion (extracellular to periplasm) | H2 [extracellular space] <=> H2 [periplasm] | several | - | WP_090400285.1 | -
HPPPNtex: 3-(3-hydroxyphenyl)propionate transport via diffusion (extracellular to periplasm) | 3-(3-hydroxy-phenyl)propionate [extracellular space] <=> 3-(3-hydroxy-phenyl)propionate [periplasm] | several | - | - | -
Htex: Proton transport via diffusion (extracellular to periplasm) | H+ [extracellular space] <=> H+ [periplasm] | several | - | WP_090400285.1 | -
HYXNtex: Hypoxanthine transport via diffusion (extracellular to periplasm) | Hypoxanthine [extracellular space] <=> Hypoxanthine [periplasm] | several | - | WP_090400285.1 | -
ILEtex: L-isoleucine transport via diffusion (extracellular to periplasm) | L-Isoleucine [extracellular space] <=> L-Isoleucine [periplasm] | several | - | WP_090400285.1 | -
Ktex: Potassium transport via diffusion (extracellular to periplasm) | Potassium [extracellular space] <=> Potassium [periplasm] | several | - | WP_090400285.1 | -
LEUtex: L-leucine transport via diffusion (extracellular to periplasm) | L-Leucine [extracellular space] <=> L-Leucine [periplasm] | several | - | WP_090400285.1 | -
LYStex: L-lysine transport via diffusion (extracellular to periplasm) | L-Lysine [extracellular space] <=> L-Lysine [periplasm] | several | - | WP_090400285.1 | -
MEOHtex: Methanol transport via diffusion (extracellular to periplasm) | Methanol [extracellular space] <=> Methanol [periplasm] | several | - | WP_090400285.1 | -
MG2tex: Magnesium (Mg+2) transport via diffusion (extracellular to periplasm) | Magnesium [extracellular space] <=> Magnesium [periplasm] | several | - | WP_090400285.1 | -
MSO3tex: Methanesulfonate transport via diffusion (extracellular to periplasm) | Methanesulfonate [extracellular space] <=> Methanesulfonate [periplasm] | several | - | WP_090400285.1 | -
NAtex: Sodium transport via diffusion (extracellular to periplasm) | Sodium [extracellular space] <=> Sodium [periplasm] | several | - | WP_090400285.1 | -
NH4tex: Ammonia transport via diffusion (extracellular to periplasm) | Ammonium [extracellular space] <=> Ammonium [periplasm] | several | - | WP_090400285.1 (can also be spontaneous) | -
NI2tex: Nickel transport via diffusion (extracellular to periplasm) | Nickel [extracellular space] <=> Nickel [periplasm] | several | - | WP_090400285.1 | -
NO2tex: Nitrite transport via diffusion (extracellular to periplasm) | Nitrite [extracellular space] <=> Nitrite [periplasm] | several | - | WP_090400285.1 | -
NO3tex: Nitrate transport via diffusion (extracellular to periplasm) | Nitrate [extracellular space] <=> Nitrate [periplasm] | several | - | WP_090400285.1 | -
OCTAtex: Octanoate transport via diffusion (extracellular to periplasm) | Octanoate (n-C8:0) [extracellular space] <=> Octanoate (n-C8:0) [periplasm] | several | - | - | -
PItex: Phosphate transport via diffusion (extracellular to periplasm) | Phosphate [extracellular space] <=> Phosphate [periplasm] | several | - | WP_090400285.1 | -
PNTOtex: Pantothenate transport via diffusion (extracellular to periplasm) | (R)-Pantothenate [extracellular space] <=> (R)-Pantothenate [periplasm] | several | - | - | -
PPAtex: Propionate transport via diffusion | Propionate (n-C3:0) [extracellular space] <=> Propionate (n-C3:0) [periplasm] | several | - | WP_090400285.1 | -
PROGLYtex: L-Prolinylglycine transport via diffusion (extracellular to periplasm) | L-Prolinylglycine [extracellular space] <=> L-Prolinylglycine [periplasm] | several | - | - | -
PTRCtex: Putrescine transport via diffusion (extracellular to periplasm) | Putrescine [extracellular space] <=> Putrescine [periplasm] | several | - | - | -
PYRtex: Pyruvate transport via diffusion (extracellular to periplasm) | Pyruvate [extracellular space] <=> Pyruvate [periplasm] | several | - | WP_090400285.1 | -
RIBtex: Ribose transport via diffusion (extracellular to periplasm) | D-Ribose [extracellular space] <=> D-Ribose [periplasm] | several | - | - | -
SERtex: L-serine transport via diffusion (extracellular to periplasm) | L-Serine [extracellular space] <=> L-Serine [periplasm] | several | - | - | -
SO3tex: Sulfite transport via diffusion (extracellular to periplasm) | Sulfite [extracellular space] <=> Sulfite [periplasm] | several | - | WP_090400285.1 | -
SO4tex: Sulfate transport via diffusion (extracellular to periplasm) | Sulfate [extracellular space] <=> Sulfate [periplasm] | several | - | WP_090400285.1 | -
SUCCtex: Succinate transport via diffusion (extracellular to periplasm) | Succinate [extracellular space] <=> Succinate [periplasm] | several | - | - | -
TARTRtex: Tartrate transport via diffusion (extracellular to periplasm) | L-tartrate [extracellular space] <=> L-tartrate [periplasm] | several | - | - | -
TAURtex: Taurine transport via diffusion (extracellular to periplasm) | Taurine [extracellular space] <=> Taurine [periplasm] | several | - | WP_090400285.1 | -
TSULtex: Thiosulfate transport via diffusion (extracellular to periplasm) | Thiosulfate [extracellular space] <=> Thiosulfate [periplasm] | several | - | WP_090400285.1 | -
VALtex: L-valine transport via diffusion (extracellular to periplasm) | L-Valine [extracellular space] <=> L-Valine [periplasm] | several | - | WP_090400285.1 | -
XYLUtex: L-xylulose transport via diffusion (extracellular to periplasm) | L-Xylulose [extracellular space] <=> L-Xylulose [periplasm] | several | - | - | -